Protoporphyrin-IX biosynthesis in Candidatus Hydrogenisulfobacillus filiaventi

Class: Porphyrin-containing compound metabolism. Proteins placed by automatic annotation (unreviewed entries).

Sub-pathway: 5-aminolevulinate from L-glutamyl-tRNA(Glu)
Step 1 of 2: glutamyl-tRNA reductase (EC 1.2.1.70). Genes: hemA (R50_0852, A0A6F8ZER1)
  (S)-4-amino-5-oxopentanoate + tRNA(Glu) + NADP(+) = L-glutamyl-tRNA(Glu) + NADPH + H(+) [RHEA:12344]
Step 2 of 2: glutamate-1-semialdehyde 2,1-aminomutase (EC 5.4.3.8). Genes: hemL (R50_2288, A0A6F8ZJ80), hemL (R50_2619, A0A6F8ZJQ5)
  (S)-4-amino-5-oxopentanoate = 5-aminolevulinate [RHEA:14265]

Sub-pathway: coproporphyrinogen-III from 5-aminolevulinate
Step 1 of 4: porphobilinogen synthase (EC 4.2.1.24). Genes: hemB (R50_0856, A0A6F8ZFX1)
  2 5-aminolevulinate = porphobilinogen + 2 H2O + H(+) [RHEA:24064]
Step 4 of 4: uroporphyrinogen decarboxylase (EC 4.1.1.37). Genes: hemE (R50_0093, A0A6F8ZDB5)
  uroporphyrinogen III + 4 H(+) = coproporphyrinogen III + 4 CO2 [RHEA:19865]
